Organism: Veillonella rodentium. Proteins placed by automatic annotation (unreviewed entries).

Sub-pathway: AMP from ADP
Step 1 of 1: adenylate kinase (EC 2.7.4.3). Genes: adk (SAMEA44547418_01566, A0A239ZPX0)
  AMP + ATP = 2 ADP [RHEA:12973]

Pathway: AMP biosynthesis via salvage pathway (purine metabolism) in Veillonella rodentium.
